LPS core biosynthesis in Bartonella callosciuri

Class: Bacterial outer membrane biogenesis. Proteins placed by automatic annotation (unreviewed entries).

Member: lipid IVA 3-deoxy-D-manno-octulosonic acid transferase (EC 2.4.99.12). Genes: HNQ69_000556 (A0A840NU02)
  lipid IVA (E. coli) + CMP-3-deoxy-beta-D-manno-octulosonate = alpha-Kdo-(2->6)-lipid IVA (E. coli) + CMP + H(+) [RHEA:28066]
